Disease: Nakajo Syndrome
Species: Mus musculus
Database: Rat Genome Database disease ontology annotations
Identifier: DOID:9001174
Synonyms: Nodular erythema digital changes; Nodular Erythema With Digital Changes
Parent terms: is a erythema nodosum; is a syndrome
Evidence codes: ISO sequence orthology

Genes annotated directly (1):
- Psmb8 (proteasome (prosome, macropain) subunit, beta type 8 (large multifunctional peptidase 7)): ISO from ClinVar PMID:21129723
